Organism: Thomasclavelia ramosa FDAARGOS 1105, genome GCF_016728785.1 (Erysipelotrichia); 2 of 8 orthologous groups of one pathway present.

- CysE, Serine acetyltransferase (COG1045; EC 2.3.1.30): I6I62_RS09495 (WP_003534820.1, 180 aa)
  L-serine + acetyl-CoA = O-acetyl-L-serine + CoA
- CysK, Cysteine synthase (COG0031; EC 2.5.1.47): I6I62_RS07655 (WP_117561975.1, 304 aa), I6I62_RS07660 (WP_008792938.1, 310 aa)
  O-acetyl-L-serine + hydrogen sulfide = L-cysteine + acetate
Not found in this genome: CysN (COG2895), MET3 (COG2046), CysC (COG0529), CysH (COG0175), CysJ (COG0369), CysI (COG0155)

Pathway or system: Cysteine biosynthesis.
